Gut microbiome atlas model msp_0917: Citrate cycle (TCA cycle)
Organism: unclassified Clostridiales 5 (metagenomic species pangenome msp_0917)
11 reactions.
The model file names no subsystems; reactions are grouped by the subsystem or pathway that their identifiers have in BiGG, VMH, KEGG or MetaCyc, so a group may be only a fragment of its pathway.

1. (S)-malate:NAD+ oxidoreductase (rxn00248), EC 1.1.1.37
   NAD + L-Malate <=> NADH + Oxaloacetate + H+  (cytosol)

2. Pyruvate:carbon-dioxide ligase (ADP-forming) (rxn00250), EC 6.4.1.1
   ATP + Pyruvate + H2CO3 <=> ADP + Phosphate + Oxaloacetate + H+  (cytosol)

3. Citrate oxaloacetate-lyase ((pro-3S)-CH2COO- -> acetyl-CoA) (rxn00256), EC 2.3.3.1, 2.3.3.3, 4.1.3.7
   H2O + Acetyl-CoA + Oxaloacetate => CoA + H+ + Citrate  (cytosol)

4. citrate hydro-lyase (rxn00974), EC 4.2.1.3, 4.2.1.4
   Citrate <=> H2O + cis-Aconitate  (cytosol)

5. isocitrate hydro-lyase (rxn01388), EC 4.2.1.3
   Isocitrate <=> H2O + cis-Aconitate  (cytosol)

6. Isocitrate:NAD+ oxidoreductase (decarboxylating) (rxn00505), EC 1.1.1.41, 1.1.1.286
   NAD + Isocitrate => NADH + CO2 + 2-Oxoglutarate  (cytosol)

7. 2-Oxoglutarate:Thiamin diphosphate 2-oxidoreductase(decarboxylating (rxn00441), EC 1.2.4.2
   2-Oxoglutarate + TPP + H+ => CO2 + 3-Carboxy-1-hydroxypropyl-ThPP  (cytosol)

8. 3-Carboxy-1-hydroxypropyl-ThPP:lipoamde (rxn02376), EC 1.2.4.2
   Lipoamide + 3-Carboxy-1-hydroxypropyl-ThPP => TPP + S-Succinyldihydrolipoamide  (cytosol)

9. 2-oxoglutarate:ferredoxin oxidoreductase (decarboxylating) (rxn14048), EC 1.2.7.3
   CoA + 2-Oxoglutarate + 2 Oxidizedferredoxin => CO2 + 2 H+ + Succinyl-CoA + 2 Reducedferredoxin  (cytosol)

10. (S)-Malate hydro-lyase (rxn00799), EC 4.2.1.2
   L-Malate <=> H2O + Fumarate  (cytosol)

11. Succinate:ubiquinone oxidoreductase (rxn06109), EC 1.3.5.1
   Succinate + Q <=> Fumarate + QH2  (cytosol)